L-arabinose degradation via L-ribulose in Flavisolibacter tropicus

Class: Carbohydrate degradation. Proteins placed by automatic annotation (unreviewed entries).

Sub-pathway: D-xylulose 5-phosphate from L-arabinose (bacterial route)
Step 2 of 3: ribulokinase (EC 2.7.1.16). Genes: araB (SY85_11630, A0A172TVP5)
  D-ribulose + ATP = D-ribulose 5-phosphate + ADP + H(+) [RHEA:17601]
  L-ribulose + ATP = L-ribulose 5-phosphate + ADP + H(+) [RHEA:22072]
